EMBL GEMs Youngiibacter fragilis 232 1: Transport, Outer Membrane
Organism: Youngiibacter fragilis 232 1
5 reactions and 1 gene.
The model file names no subsystems; reactions are grouped by the subsystem or pathway that their identifiers have in BiGG, VMH, KEGG or MetaCyc, so a group may be only a fragment of its pathway.

- 1,4-alpha-D-glucan [extracellular space] => 1,4-alpha-D-glucan [periplasm]. 1,4-alpha-D-glucan transport via diffusion (extracellular to periplasm) irreversible (EC 2.4.1.161), no gene assigned.
- 3-Oxoadipate [extracellular space] <=> 3-Oxoadipate [periplasm]. 3OXOADPt LPAREN ex RPAREN, no gene assigned.
- 4-Hydroxyphenylacetate [extracellular space] <=> 4-Hydroxyphenylacetate [periplasm]. 4-hydroxyphenylacetate transport via diffusion (extracellular to periplasm), encoded by WP_023863483.1.
- Nitrogen [extracellular space] <=> Nitrogen [periplasm]. Nitrogen exchange, diffusion (extra-organism to periplasm), no gene assigned.
- H+ [periplasm] + Salmochelin-S4-Fe-III [extracellular space] => H+ [cytosol] + Salmochelin-S4-Fe-III [periplasm]. Salmochelin S4 Fe III transport via ton system extracellular, no gene assigned.